Organism: Alicycliphilus denitrificans K601, genome GCF_000204645.1 (Betaproteobacteria); 4 of 46 orthologous groups of one pathway present.

- Cas4, CRISPR/Cas system-associated exonuclease Cas4, RecB family (COG1468): ALIDE2_RS23725 (WP_009242135.1, 174 aa), ALIDE2_RS24505 (WP_238530016.1, 177 aa), ALIDE2_RS24590 (WP_013722599.1, 181 aa)
- Cas1, CRISPR-Cas system-associated integrase Cas1 (COG1518): ALIDE2_RS00975 (WP_013517128.1, 309 aa)
- Csa3, CRISPR-associated protein Csa3, CARF domain (COG3415): ALIDE2_RS02180 (WP_013721273.1, 376 aa), ALIDE2_RS16885 (WP_081471095.1, 358 aa)
- Cas9, CRISPR-Cas system type-II protein Cas9 (COG3513): ALIDE2_RS00970 (WP_238530080.1, 992 aa)
Not found in this genome: Cas3 (COG1203), Csm5 (COG1332), Cmr4 (COG1336), Csm3 (COG1337), Cas2 (COG1343), Cas10 (COG1353), Cmr1 (COG1367), Csm2 (COG1421), Csx1 (COG1517), Csm4 (COG1567), Cas6 (COG1583), Cmr6 (COG1604), Cas5 (COG1688), Cmr3 (COG1769), Cas7 (COG1857), Cas3 (COG2254), Cmr5 (COG3337), Cas7 (COG3649), Csm6 (COG4006), Cas4 (COG4343), Cas6a (COG5551), Cas10d (COG5930), Cas12a (COG5931), Cas3f (COG5932), Cas5f (COG5933), Cas6e (COG5934), Cas6f (COG5935), Cas7f (COG5936), Cas8a4 (COG5937), Cas8b1 (COG5938), Cas8b2 (COG5939), Cas8b3 (COG5940), Cas8c (COG5941), Cas8e (COG5942), Cas8f (COG5943), Cas8g1 (COG5944), Csb1gr7 (COG5945), Csb5gr5 (COG5946), Csc1gr5 (COG5947), Csc2gr7 (COG5948), Cse2gr11 (COG5949), Csx10gr5 (COG5950)

Pathway or system: CRISPR-Cas system.
